Organism: beta proteobacterium KB13. Proteins placed by automatic annotation (unreviewed entries).

Sub-pathway: 5-phospho-alpha-D-ribose 1-diphosphate from D-ribose 5-phosphate (route I)
Step 1 of 1: ribose-phosphate diphosphokinase (EC 2.7.6.1). Genes: prsA (KB13_451, B6BWP4)
  D-ribose 5-phosphate + ATP = 5-phospho-alpha-D-ribose 1-diphosphate + AMP + H(+) [RHEA:15609]

Pathway: 5-phospho-alpha-D-ribose 1-diphosphate biosynthesis (metabolic intermediate biosynthesis) in beta proteobacterium KB13.
